Biotin biosynthesis in Trichoderma citrinoviride

Class: Cofactor biosynthesis. Proteins placed by automatic annotation (unreviewed entries).

Other members. Genes: BBK36DRAFT_1182934 (A0A2T4B1C0), BBK36DRAFT_1162419 (A0A2T4B1P2)
